L-methionine biosynthesis via de novo pathway in Erysiphe pulchra

Class: Amino-acid biosynthesis. Proteins placed by automatic annotation (unreviewed entries).

Sub-pathway: L-homoserine from L-aspartate
Step 3 of 3: homoserine dehydrogenase (EC 1.1.1.3). Genes: EPUL_000405 (A0A2S4Q0S0)
  L-homoserine + NADP(+) = L-aspartate 4-semialdehyde + NADPH + H(+) [RHEA:15761]

Not placed at a step:
Other members. Genes: EPUL_005656 (A0A2S4PNG4)
